Lipoprotein biosynthesis (diacylglyceryl transfer) in Desulfoluna spongiiphila

Class: Protein modification. Proteins placed by automatic annotation (unreviewed entries).

Member: phosphatidylglycerol--prolipoprotein diacylglyceryl transferase (EC 2.5.1.145). Genes: lgt (SAMN05216233_12144, A0A1G5IQK5), lgt (SAMN05216233_13025, A0A1G5JH68)
  L-cysteinyl-[prolipoprotein] + a 1,2-diacyl-sn-glycero-3-phospho-(1'-sn-glycerol) = an S-1,2-diacyl-sn-glyceryl-L-cysteinyl-[prolipoprotein] + sn-glycerol 1-phosphate + H(+) [RHEA:56712]
